EMBL GEMs Aliifodinibius roseus DSM 21986: Fructose and mannose metabolism
Organism: Aliifodinibius roseus DSM 21986
4 reactions and 4 genes.
The model file names no subsystems; reactions are grouped by the subsystem or pathway that their identifiers have in BiGG, VMH, KEGG or MetaCyc, so a group may be only a fragment of its pathway.

- D-Fructose 1-phosphate <=> Dihydroxyacetone phosphate + D-Glyceraldehyde in the cytosol. D Fructose 1 phosphate D glyceraldehyde 3 phosphate lyase (EC 4.1.2.13), encoded by WP_073067864.1 or WP_073068506.1.
- GTP + H+ + D-Mannose 1-phosphate => GDP-D-mannose + Diphosphate in the cytosol. Mannose 1 phosphate guanylyltransferase (EC 2.7.7.13), encoded by WP_073067671.1.
- H+ [extracellular space] + L-Rhamnose [extracellular space] => H+ [cytosol] + L-Rhamnose [cytosol]. L-rhamnose transport via proton symport, no gene assigned.
- NAD+ + D-Sorbitol => D-Fructose + H+ + NADH in the cytosol. D sorbitol dehydrogenase  D fructose producing (EC 1.1.1.15), encoded by WP_073060857.1.

Genes: WP_073067864.1, WP_073068506.1, WP_073067671.1, WP_073060857.1